Aminobenzoate degradation - Streptococcus canis
KEGG pathway scai00627
Organism: Streptococcus canis (Prokaryotes > Bacteria > Bacilli > Streptococcus)
Derived from the reference map by orthology, which does not show that the pathway is active here.
Class: Metabolism > Xenobiotics biodegradation and metabolism

Reactions:
Benzoyl phosphate => Benzoate. Benzoyl phosphate + H2O <=> Benzoate + Orthophosphate (R01421, EC 3.6.1.7). Catalysed by acylphosphatase: acyP (NCTC12191_00151).
Benzamide => Benzoate. Benzamide + H2O <=> Benzoate + Ammonia (R05590, EC 3.5.1.4). Catalysed by amidase: nylA_1 (NCTC12191_00323), nylA_2 (NCTC12191_01496).
3-Hydroxy-5-oxohexanoate => 3-Hydroxy-5-oxohexanoyl-CoA. 3-Hydroxy-5-oxohexanoate + Acetyl-CoA <=> 3-Hydroxy-5-oxohexanoyl-CoA + Acetate (R07832, EC 2.8.3.8). Catalysed by acetate CoA/acetoacetate CoA-transferase alpha subunit: atoD (NCTC12191_00382); acetate CoA/acetoacetate CoA-transferase beta subunit: ctfB (NCTC12191_00381).
